# Protein translocation > endoplasmic reticulum > co-translational insertion system > accessory component Sec63

Organism: Vaccinium macrocarpon
Source: MapMan bin assignment (PLAZA 5.0)

Genes assigned to this bin (2):
- vmacro07383
- vmacro14679

Identifier: 23.3.1.5
Parent bin: Protein translocation > endoplasmic reticulum > co-translational insertion system
